AGORA2 Kurthia massiliensis JC30: Aminobenzoate degradation
Organism: Kurthia massiliensis JC30
3 reactions and 3 genes.
Reactions are grouped by the subsystem they have in other AGORA2 strains.

reaction | equation | compartment | EC | gene rule | PMID
4HBZCL: 4 hydroxybenzoate carboxy lyase phenol forming | 4-hydroxybenzoate + proton <=> Carbon dioxide + Phenol | cytoplasm | - | g.23348.CDS.1468 | -
4NTPPH2: 4-Nitrophenyl phosphate phosphohydrolase | 4-nitrophenyl phosphate(2-) + Water => proton + hydrogenphosphate + 4-Hydroxynitrobenzene, p-Nitrophenol | cytoplasm | 3.1.3.1, 3.1.3.2, 3.1.3.41 | g.23348.CDS.3039 | -
BZAMAH: Acylamide aminohydrolase | Benzamide + Water => benzoate + Ammonium | cytoplasm | 3.5.1.4 | g.23348.CDS.258 | -

Genes: g.23348.CDS.1468, g.23348.CDS.3039, g.23348.CDS.258